Carbohydrate-active enzymes of one genome, by CAZy family (locus or protein name [GenBank protein]).
Glycoside Hydrolases (GH) in 40 proteins; GlycosylTransferases (GT) in 40 proteins; Carbohydrate Esterases (CE) in 4 proteins; Auxiliary Activitys (AA) in 2 proteins; Carbohydrate-Binding Modules (CBM) in 20 proteins

GH3 (2): CFter6_3598 [AMO96228.1]; CFter6_3728 (HexI) [AMO96352.1]
GH5 (1): CFter6_3440 [AMO96073.1]
GH15 (1): CFter6_1876 [AMO94571.1]
GH18 (1): CFter6_3725 (ChIII) [AMO96349.1]
GH19 (1): CFter6_1278 (fragment) [AMO93990.1]
GH23 (4): CFter6_4910 [AMO97484.1]; CFter6_4764 [AMO97345.1]; CFter6_3231 [AMO95877.1]; CFter6_1545 [AMO94249.1]
GH23+CBM50+CBM50 (1): CFter6_1830 [AMO94528.1]
GH31 (1): CFter6_0996 [AMO93714.1]
GH35+CBM13+CBM13 (1): CFter6_0031 [AMO92762.1]
GH37 (1): CFter6_0226 [AMO92956.1]
GH42 (1): CFter6_0421 (BgaA) (fragment) [AMO93152.1]
GH54+CBM13 (1): CFter6_2280 [AMO94963.1]
GH73 (1): CFter6_1224 (FlgJ) [AMO93938.1]
GH74 (2): CFter6_0469 [AMO93200.1]; CFter6_3378 [AMO96012.1]
GH92 (2): CFter6_0938 [AMO93661.1]; CFter6_0937 [AMO93660.1]
GH102 (1): CFter6_0952 [AMO93675.1]
GH103 (1): CFter6_4585 (MltB) [AMO97173.1]
GH128 (1): CFter6_0697 (fragment) [AMO93422.1]
GH144 (1): CFter6_2141 [AMO94829.1]
GH186 (2): CFter6_1794 [AMO94492.1]; CFter6_1791 (MdoG) [AMO94489.1]
GHnc (6): CFter6_3726 [AMO96350.1]; CFter6_0256 [AMO92987.1]; CFter6_5246 (Hpa2) [AMO97813.1]; CFter6_2456 [AMO95128.1]; CFter6_2263 [AMO94950.1]; CFter6_5016 (RlpA) [AMO97588.1]
GT1 (1): CFter6_0510 [AMO93239.1]
GT2 (9): CFter6_1072 [AMO93790.1]; CFter6_3146 (ArnC) [AMO95796.1]; CFter6_0550 [AMO93279.1]; CFter6_1092 [AMO93810.1]; CFter6_1077 [AMO93795.1]; CFter6_1793 (fragment) [AMO94491.1]; CFter6_3439 [AMO96072.1]; CFter6_2345 [AMO95024.1]; CFter6_4475 [AMO97066.1]
GT4 (9): CFter6_3442 [AMO96075.1]; CFter6_1413 [AMO94123.1]; CFter6_1091 [AMO93809.1]; CFter6_1414 [AMO94124.1]; CFter6_2455 [AMO95127.1]; CFter6_1403 [AMO94113.1]; CFter6_1415 [AMO94125.1]; CFter6_1404 [AMO94114.1]; CFter6_2187 [AMO94875.1]
GT8 (1): CFter6_1338 [AMO94049.1]
GT9 (2): CFter6_1336 [AMO94048.1]; CFter6_1081 (RfaC) [AMO93799.1]
GT19 (1): CFter6_1657 (LpxB) [AMO94359.1]
GT20 (1): CFter6_1875 (fragment) [AMO94570.1]
GT26 (1): CFter6_3437 [AMO96070.1]
GT28 (2): CFter6_4819 (MurG) [AMO97398.1]; CFter6_5203 [AMO97773.1]
GT30 (1): CFter6_1099 [AMO93817.1]
GT41 (1): CFter6_4542 [AMO97132.1]
GT51 (4): CFter6_4151 (PbpC) [AMO96757.1]; CFter6_3544 [AMO96177.1]; CFter6_1044 (MtgA) [AMO93762.1]; CFter6_0669 [AMO93394.1]
GT83 (1): CFter6_3143 [AMO95793.1]
GT104 (1): CFter6_3478 [AMO96111.1]
GT119 (2): CFter6_5017 (MrdB) [AMO97589.1]; CFter6_4820 (FtsW) [AMO97399.1]
GT121 (1): CFter6_1334 [AMO94045.1]
GT122 (1): CFter6_1073 [AMO93791.1]
GTnc (1): CFter6_1074 (fragment) [AMO93792.1]
CE4 (1): CFter6_4266 [AMO96867.1]
CE9 (2): CFter6_3730 (NagA) [AMO96354.1]; CFter6_3319 (NagA) [AMO95957.1]
CE11 (1): CFter6_4812 (LpxC) [AMO97391.1]
AA10 (2): CFter6_3014 (fragment) [AMO95670.1]; CFter6_3013 (CbP) (fragment) [AMO95669.1]
CBM5 (1): CFter6_2145 [AMO94834.1]
CBM5+GH18 (1): CFter6_3723 (ChII) [AMO96347.1]
CBM5+GH46 (1): CFter6_2546 (CsN) [AMO95218.1]
CBM6+GH195 (1): CFter6_2687 [AMO95355.1]
CBM6+GH55 (1): CFter6_2613 [AMO95281.1]
CBM12+GH18 (1): CFter6_2688 [AMO95356.1]
CBM32 (1): CFter6_0407 (fragment) [AMO93138.1]
CBM32+CBM32 (1): CFter6_4529 [AMO97119.1]
CBM32+CBM32+GH95 (1): CFter6_2625 [AMO95293.1]
CBM50 (5): CFter6_2303 [AMO94986.1]; CFter6_5200 [AMO97770.1]; CFter6_1574 [AMO94278.1]; CFter6_5007 [AMO97579.1]; CFter6_2361 [AMO95040.1]
CBM56+GH64 (1): CFter6_2637 (fragment) [AMO95305.1]
CBM108+CBM32 (1): CFter6_3375 (fragment) [AMO96009.1]

The entry described above is Collimonas fungivorans Ter6.